MapMan bin: Coenzyme metabolism > NAD/NADP biosynthesis > de-novo pathway > quinolinate synthase
Species: Manihot esculenta
Database: MapMan bin assignment (MapMan store resource 540)
Identifier: 7.9.1.2
Parent bin: Coenzyme metabolism > NAD/NADP biosynthesis > de-novo pathway

Genes assigned to this bin (2):
- LOC110599926 (quinolinate synthase, chloroplastic)
- LOC110617622 (quinolinate synthase, chloroplastic)
